# Bacterial secretion system - Candidatus Phytoplasma luffae
KEGG pathway pluf03070
Organism: Candidatus Phytoplasma luffae (Prokaryotes > Bacteria > Mycoplasmatota > Phytoplasma)
Genes are placed on KEGG's reference pathway by orthology. The organism may not use every step.
Class: Environmental Information Processing > Membrane transport

Genes:
* secA (LFWB_2650): preprotein translocase subunit SecA [K03070; EC 7.4.2.8]
* secY (LFWB_2270): preprotein translocase subunit SecY [K03076]
* ffh (LFWB_4870): signal recognition particle subunit SRP54 [K03106; EC 3.6.5.4]
* ftsY (LFWB_4860): fused signal recognition particle receptor [K03110]
* yidC (LFWB_6460): YidC/Oxa1 family membrane protein insertase [K03217]
